L-proline biosynthesis in [Clostridium] asparagiforme DSM 15981

Class: Amino-acid biosynthesis. Proteins placed by automatic annotation (unreviewed entries).

Sub-pathway: L-glutamate 5-semialdehyde from L-glutamate
Step 1 of 2: glutamate 5-kinase (EC 2.7.2.11). Genes: proB (CLOSTASPAR_02895, C0D0V8)
  L-glutamate + ATP = L-glutamyl 5-phosphate + ADP [RHEA:14877]
Step 2 of 2: glutamate-5-semialdehyde dehydrogenase (EC 1.2.1.41). Genes: proA (CLOSTASPAR_02892, C0D0V5)
  L-glutamate 5-semialdehyde + phosphate + NADP(+) = L-glutamyl 5-phosphate + NADPH + H(+) [RHEA:19541]

Sub-pathway: L-proline from L-glutamate 5-semialdehyde
Step 1 of 1: pyrroline-5-carboxylate reductase (EC 1.5.1.2). Genes: proC (CLOSTASPAR_01609, C0CX88)
  L-proline + NADP(+) = (S)-1-pyrroline-5-carboxylate + NADPH + 2 H(+) [RHEA:14109]
  L-proline + NAD(+) = (S)-1-pyrroline-5-carboxylate + NADH + 2 H(+) [RHEA:14105]
